Ribosome 50S subunit in Aminobacterium colombiense DSM 12261

Genome GCF_000025885.1 (Synergistota); 33 of 33 orthologous groups present.

- RplA, Ribosomal protein L1 (COG0081): AMICO_RS01580 (WP_013047726.1, 236 aa)
- RplB, Ribosomal protein L2 (COG0090): AMICO_RS03175 (WP_013048031.1, 275 aa)
- RplC, Ribosomal protein L3 (COG0087): AMICO_RS03160 (WP_013048028.1, 208 aa)
- RplD, Ribosomal protein L4 (COG0088): AMICO_RS03165 (WP_013048029.1, 207 aa)
- RplE, Ribosomal protein L5 (COG0094): AMICO_RS03220 (WP_013048040.1, 181 aa)
- RplF, Ribosomal protein L6P/L9E (COG0097): AMICO_RS03235 (WP_013048043.1, 179 aa)
- RplI, Ribosomal protein L9 (COG0359): AMICO_RS07230 (WP_013048798.1, 148 aa)
- RplJ, Ribosomal protein L10 (COG0244): AMICO_RS01585 (WP_013047727.1, 176 aa)
- RplK, Ribosomal protein L11 (COG0080): AMICO_RS01575 (WP_013047725.1, 141 aa)
- RplL, Ribosomal protein L7/L12 (COG0222): AMICO_RS01590 (WP_013047728.1, 126 aa)
- RplM, Ribosomal protein L13 (COG0102): AMICO_RS01470 (WP_013047709.1, 143 aa)
- RplN, Ribosomal protein L14 (COG0093): AMICO_RS03210 (WP_013048038.1, 122 aa)
- RplO, Ribosomal protein L15 (COG0200): AMICO_RS03255 (WP_013048047.1, 148 aa)
- RplP, Ribosomal protein L16/L10AE (COG0197): AMICO_RS03195 (WP_013048035.1, 140 aa)
- RplQ, Ribosomal protein L17 (COG0203): AMICO_RS03305 (WP_013048058.1, 117 aa)
- RplR, Ribosomal protein L18 (COG0256): AMICO_RS03240 (WP_041459323.1, 123 aa)
- RplS, Ribosomal protein L19 (COG0335): AMICO_RS02775 (WP_013047958.1, 115 aa)
- RplT, Ribosomal protein L20 (COG0292): AMICO_RS03550 (WP_013048107.1, 119 aa)
- RplU, Ribosomal protein L21 (COG0261): AMICO_RS04315 (WP_013048244.1, 103 aa)
- RplV, Ribosomal protein L22 (COG0091): AMICO_RS03185 (WP_013048033.1, 110 aa)
- RplW, Ribosomal protein L23 (COG0089): AMICO_RS03170 (WP_013048030.1, 98 aa)
- RplX, Ribosomal protein L24 (COG0198): AMICO_RS03215 (WP_013048039.1, 108 aa)
- RplY, Ribosomal protein L25 (general stress protein Ctc) (COG1825): AMICO_RS03765 (WP_013048146.1, 217 aa)
- RpmA, Ribosomal protein L27 (COG0211): AMICO_RS04305 (WP_013048242.1, 93 aa)
- RpmB, Ribosomal protein L28 (COG0227): AMICO_RS04350 (WP_013048251.1, 64 aa)
- RpmC, Ribosomal protein L29 (COG0255): AMICO_RS03200 (WP_013048036.1, 70 aa)
- RpmD, Ribosomal protein L30/L7E (COG1841): AMICO_RS03250 (WP_013048046.1, 61 aa)
- RpmE, Ribosomal protein L31 (COG0254): AMICO_RS03635 (WP_013048121.1, 79 aa)
- RpmF, Ribosomal protein L32 (COG0333): AMICO_RS05465 (WP_013048456.1, 68 aa)
- RpmG, Ribosomal protein L33 (COG0267): AMICO_RS01555 (WP_013047722.1, 49 aa)
- RpmH, Ribosomal protein L34 (COG0230): AMICO_RS03475 (WP_041459327.1, 45 aa)
- RpmI, Ribosomal protein L35 (COG0291): AMICO_RS03545 (WP_013048106.1, 65 aa)
- RpmJ, Ribosomal protein L36 (COG0257): AMICO_RS10030 (WP_013048053.1, 41 aa)
